EMBL GEMs Actinomadura madurae DSM 43067: Sulfur metabolism
Organism: Actinomadura madurae DSM 43067
4 reactions and 4 genes.
The model file names no subsystems; reactions are grouped by the subsystem or pathway that their identifiers have in BiGG, VMH, KEGG or MetaCyc, so a group may be only a fragment of its pathway.

reaction | equation | compartment | EC | gene rule | PMID
FDMOtau: FMNH2 dependent monooxygenase | Reduced FMN + O2 + Taurine -> Aminoacetaldehyde + FMN + H+ + H2O + Sulfite | cytosol | - | WP_075024717.1 | -
ALDD31: Aminoacetaldehyde oxidation | Aminoacetaldehyde + H2O + NAD+ -> Glycine + 2 H+ + NADH | cytosol | - | WP_075022557.1 | -
MSHAMID | H2O + Bimane conjugated mycothiol (mtb) -> 1D-myo-inositol 2-deoxy-D-glucopyranoside + Acetyl-cystine-bimane | cytosol | - | mca | -
MSHS: Mycothiol synthase | Acetyl-CoA + Cys-1D-myo-inositol 2-deoxy-D-glucopyranoside -> CoA + Mycothiol (reduced) | cytosol | - | WP_075021448.1 | -

Genes: WP_075022557.1, WP_075024717.1, mca, WP_075021448.1